16bestgem Fucus serratus MALE: zymosterol biosynthesis
Organism: Fucus serratus
4 reactions and 3 genes.

1. 4-methylsterol monooxygenase
   4α-methyl-zymosterol + 3 dioxygen + 6 a ferrocytochrome b5 + 5 H+ => 4α-carboxy-5α-cholesta-8,24-dien-3β-ol + 6 a ferricytochrome b5 + 4 H2O  (cytosol)
   Genes: F_serratus_M_contig123_1746_1

2. Lanosterol,NADPH:oxygen oxidoreductase (14-methyl cleaving)
   lanosterol + 3 dioxygen + 3 a reduced [NADPH-hemoprotein reductase] => 4,4-dimethyl-5-α-cholesta-8,14,24-trien-3-β-ol + formate + 3 an oxidized [NADPH-hemoprotein reductase] + 4 H2O + H+  (cytosol)
   Genes: F_serratus_M_contig301_9767_1

3. 14-demethyllanosterol Δ14 reductase
   4,4-dimethyl-5-α-cholesta-8,14,24-trien-3-β-ol + NADPH + H+ => 14-demethyllanosterol + NADP+  (cytosol)
   Genes: F_serratus_M_contig97_21003_1

4. C-4 methylsterol oxidase
   14-demethyllanosterol + 3 dioxygen + 6 a ferrocytochrome b5 + 5 H+ => 4α-carboxy-4β-methyl-5α-cholesta-8,24-dien-3β-ol + 6 a ferricytochrome b5 + 4 H2O  (cytosol)
   Genes: F_serratus_M_contig123_1746_1

Genes: F_serratus_M_contig123_1746_1, F_serratus_M_contig301_9767_1, F_serratus_M_contig97_21003_1